Pathway: Butanoate metabolism - Cruoricaptor ignavus
KEGG pathway civ00650
Organism: Cruoricaptor ignavus (Prokaryotes > Bacteria > Bacteroidota > Cruoricaptor)
The steps and any description are KEGG's general ones. This genome's genes are matched to them by orthology.
Only part of this genome's gene assignments is listed here.
Class: Metabolism > Carbohydrate metabolism

Reactions:
  Acetyl-CoA <=> Acetoacetyl-CoA. 2 Acetyl-CoA <=> CoA + Acetoacetyl-CoA (R00238, EC 2.3.1.9). Catalysed by acetyl-CoA C-acetyltransferase: IMZ16_00705.
  (S)-3-Hydroxy-3-methylglutaryl-CoA => Acetoacetate + Acetyl-CoA. (S)-3-Hydroxy-3-methylglutaryl-CoA <=> Acetyl-CoA + Acetoacetate (R01360, EC 4.1.3.4). Catalysed by hydroxymethylglutaryl-CoA lyase: IMZ16_06195.
  Succinate semialdehyde => Succinate. Succinate semialdehyde + NAD+ + H2O <=> Succinate + NADH + H+ (R00713, EC 1.2.1.16). Catalysed by succinate-semialdehyde dehydrogenase / glutarate-semialdehyde dehydrogenase: IMZ16_04790.
  Succinate semialdehyde => Succinate. Succinate semialdehyde + NADP+ + H2O <=> Succinate + NADPH + H+ (R00714, EC 1.2.1.16, 1.2.1.79). Catalysed by succinate-semialdehyde dehydrogenase / glutarate-semialdehyde dehydrogenase: IMZ16_04790.
  Succinate <=> Fumarate. Quinone + Succinate <=> Hydroquinone + Fumarate (R02164, EC 1.3.5.1). Catalysed by succinate dehydrogenase flavoprotein subunit: IMZ16_04890; succinate dehydrogenase iron-sulfur subunit: IMZ16_04885.
  Crotonoyl-CoA <=> (S)-3-Hydroxybutanoyl-CoA. (S)-3-Hydroxybutanoyl-CoA <=> Crotonoyl-CoA + H2O (R03026, EC 4.2.1.150). Catalysed by short-chain-enoyl-CoA hydratase: IMZ16_05645.
  (S)-3-Hydroxybutanoyl-CoA <=> Acetoacetyl-CoA. (S)-3-Hydroxybutanoyl-CoA + NAD+ <=> Acetoacetyl-CoA + NADH + H+ (R01975, EC 1.1.1.35). Catalysed by 3-hydroxyacyl-CoA dehydrogenase: IMZ16_02280.
  (S)-3-Hydroxybutanoyl-CoA <=> Acetoacetyl-CoA. (S)-3-Hydroxybutanoyl-CoA + NADP+ <=> Acetoacetyl-CoA + NADPH + H+ (R01976, EC 1.1.1.157). Catalysed by 3-hydroxybutyryl-CoA dehydrogenase: IMZ16_01585.
